# snap_masked-scaffold2844-abinit-gene-0.13 targets

Organism: Eragrostis tef
Source: PlantRegMap
Method: promoter scan with the factor's binding motif, no further support

Genes with the motif in their promoter (423):
augustus_masked-scaffold1166-abinit-gene-0.13, augustus_masked-scaffold12386-abinit-gene-0.0, augustus_masked-scaffold1245-abinit-gene-0.4, augustus_masked-scaffold13047-abinit-gene-0.2, augustus_masked-scaffold13375-abinit-gene-0.1, augustus_masked-scaffold1400-abinit-gene-0.12, augustus_masked-scaffold1580-abinit-gene-2.4, augustus_masked-scaffold1693-abinit-gene-0.3, augustus_masked-scaffold2034-abinit-gene-0.4, augustus_masked-scaffold2141-abinit-gene-0.7, augustus_masked-scaffold2371-abinit-gene-0.5, augustus_masked-scaffold2435-abinit-gene-0.4, augustus_masked-scaffold2509-abinit-gene-1.6, augustus_masked-scaffold2966-abinit-gene-0.3, augustus_masked-scaffold3004-abinit-gene-1.5, augustus_masked-scaffold3009-abinit-gene-0.9, augustus_masked-scaffold346-abinit-gene-1.2, augustus_masked-scaffold517-abinit-gene-0.5, augustus_masked-scaffold553-abinit-gene-1.2, augustus_masked-scaffold5601-abinit-gene-2.10, augustus_masked-scaffold620-abinit-gene-0.1, augustus_masked-scaffold6734-abinit-gene-0.8, augustus_masked-scaffold7825-abinit-gene-0.0, augustus_masked-scaffold803-abinit-gene-1.10, augustus_masked-scaffold8235-abinit-gene-0.4,
augustus_masked-scaffold8545-abinit-gene-0.8, augustus_masked-scaffold8707-abinit-gene-0.1, augustus_masked-scaffold8934-abinit-gene-2.0, augustus_masked-scaffold921-abinit-gene-1.0, augustus_masked-scaffold955-abinit-gene-1.7, augustus_masked-scaffold9712-abinit-gene-0.0, maker-C8469617-snap-gene-0.1, maker-scaffold1004-snap-gene-0.44, maker-scaffold10045-augustus-gene-0.7, maker-scaffold10091-augustus-gene-0.20, maker-scaffold1039-snap-gene-0.53, maker-scaffold10391-augustus-gene-0.15, maker-scaffold10424-augustus-gene-0.19, maker-scaffold10434-snap-gene-0.12, maker-scaffold105-snap-gene-5.85, maker-scaffold1056-augustus-gene-1.34, maker-scaffold10585-augustus-gene-0.31, maker-scaffold10613-augustus-gene-0.16, maker-scaffold1073-augustus-gene-1.35, maker-scaffold10769-snap-gene-0.26, maker-scaffold10935-augustus-gene-0.8, maker-scaffold10973-augustus-gene-0.6, maker-scaffold1102-augustus-gene-0.37, maker-scaffold11057-augustus-gene-0.13, maker-scaffold11235-snap-gene-0.12,
maker-scaffold11318-snap-gene-0.8, maker-scaffold1134-augustus-gene-0.20, maker-scaffold11605-snap-gene-0.45, maker-scaffold11768-snap-gene-0.10, maker-scaffold1194-snap-gene-0.53, maker-scaffold1197-augustus-gene-4.20, maker-scaffold12047-snap-gene-0.44, maker-scaffold1261-snap-gene-1.15, maker-scaffold1280-augustus-gene-1.32, maker-scaffold12935-snap-gene-0.23, maker-scaffold12988-augustus-gene-0.19, maker-scaffold1302-augustus-gene-2.40, maker-scaffold13065-snap-gene-0.28, maker-scaffold1314-augustus-gene-1.36, maker-scaffold13167-snap-gene-0.14, maker-scaffold1320-snap-gene-0.19, maker-scaffold1325-augustus-gene-1.49, maker-scaffold1334-snap-gene-0.52, maker-scaffold13343-snap-gene-0.9, maker-scaffold1346-augustus-gene-3.35, maker-scaffold1349-augustus-gene-0.36, maker-scaffold1349-snap-gene-0.42, maker-scaffold1349-snap-gene-0.47, maker-scaffold1355-snap-gene-0.44, maker-scaffold1374-snap-gene-0.18,
maker-scaffold138-snap-gene-0.55, maker-scaffold1389-augustus-gene-0.39, maker-scaffold1424-snap-gene-0.3, maker-scaffold1433-augustus-gene-1.44, maker-scaffold1438-augustus-gene-0.25, maker-scaffold1438-augustus-gene-2.23, maker-scaffold1438-augustus-gene-2.27, maker-scaffold1464-snap-gene-0.56, maker-scaffold1466-snap-gene-1.23, maker-scaffold1477-augustus-gene-1.37, maker-scaffold14780-snap-gene-0.2, maker-scaffold1490-augustus-gene-0.33, maker-scaffold1493-augustus-gene-0.33, maker-scaffold1494-snap-gene-0.25, maker-scaffold1508-snap-gene-1.46, maker-scaffold1524-augustus-gene-0.35, maker-scaffold15305-snap-gene-0.11, maker-scaffold1542-snap-gene-0.27, maker-scaffold155-snap-gene-1.20, maker-scaffold1585-augustus-gene-0.37, maker-scaffold1641-snap-gene-0.42, maker-scaffold1646-augustus-gene-0.29, maker-scaffold1649-augustus-gene-0.19, maker-scaffold1664-augustus-gene-0.46, maker-scaffold16660-snap-gene-0.3,
maker-scaffold1672-snap-gene-1.37, maker-scaffold1673-snap-gene-0.56, maker-scaffold1676-augustus-gene-1.33, maker-scaffold1727-snap-gene-0.42, maker-scaffold17332-snap-gene-0.5, maker-scaffold174-augustus-gene-1.24, maker-scaffold1754-snap-gene-0.17, maker-scaffold1758-augustus-gene-3.30, maker-scaffold1768-augustus-gene-0.20, maker-scaffold17828-snap-gene-0.3, maker-scaffold181-augustus-gene-1.50, maker-scaffold181-augustus-gene-1.54, maker-scaffold1822-snap-gene-0.30, maker-scaffold183-snap-gene-0.40, maker-scaffold1851-snap-gene-0.48, maker-scaffold1884-augustus-gene-0.20, maker-scaffold1886-snap-gene-0.37, maker-scaffold1903-snap-gene-0.27, maker-scaffold1906-snap-gene-3.40, maker-scaffold1911-augustus-gene-0.32, maker-scaffold1945-snap-gene-0.43, maker-scaffold1946-augustus-gene-1.52, maker-scaffold1954-augustus-gene-0.14, maker-scaffold2029-augustus-gene-1.15, maker-scaffold20447-snap-gene-0.1,
maker-scaffold210-snap-gene-0.37, maker-scaffold21225-augustus-gene-0.7, maker-scaffold2131-augustus-gene-0.19, maker-scaffold2218-augustus-gene-0.21, maker-scaffold22231-snap-gene-0.2, maker-scaffold2224-augustus-gene-0.28, maker-scaffold2244-snap-gene-2.40, maker-scaffold2288-augustus-gene-0.18, maker-scaffold2318-snap-gene-1.44, maker-scaffold2338-augustus-gene-0.20, maker-scaffold237-augustus-gene-1.9, maker-scaffold2400-augustus-gene-1.39, maker-scaffold243-snap-gene-0.35, maker-scaffold2435-augustus-gene-0.28, maker-scaffold2443-augustus-gene-4.37, maker-scaffold2444-augustus-gene-1.32, maker-scaffold2449-augustus-gene-0.31, maker-scaffold2462-snap-gene-0.35, maker-scaffold2497-augustus-gene-1.39, maker-scaffold2497-augustus-gene-1.45, maker-scaffold2546-augustus-gene-0.22, maker-scaffold2558-augustus-gene-0.17, maker-scaffold2559-augustus-gene-1.35, maker-scaffold2572-snap-gene-1.32, maker-scaffold2616-snap-gene-3.31,
maker-scaffold2616-snap-gene-3.32, maker-scaffold2628-snap-gene-2.21, maker-scaffold2641-snap-gene-1.34, maker-scaffold2654-snap-gene-1.49, maker-scaffold2662-augustus-gene-2.35, maker-scaffold2662-snap-gene-0.36, maker-scaffold2676-snap-gene-1.22, maker-scaffold2688-augustus-gene-0.48, maker-scaffold269-augustus-gene-2.68, maker-scaffold2717-augustus-gene-0.39, maker-scaffold2735-augustus-gene-0.25, maker-scaffold2759-snap-gene-0.20, maker-scaffold2782-snap-gene-1.36, maker-scaffold2790-snap-gene-1.38, maker-scaffold2804-augustus-gene-1.21, maker-scaffold2848-snap-gene-0.36, maker-scaffold2893-augustus-gene-0.32, maker-scaffold2900-augustus-gene-0.40, maker-scaffold2909-snap-gene-1.12, maker-scaffold2914-augustus-gene-2.26, maker-scaffold2928-snap-gene-0.29, maker-scaffold2929-augustus-gene-0.38, maker-scaffold2950-augustus-gene-1.45, maker-scaffold3004-augustus-gene-1.27, maker-scaffold301-snap-gene-0.29,
maker-scaffold3050-augustus-gene-0.24, maker-scaffold3057-snap-gene-1.26, maker-scaffold3062-snap-gene-0.29, maker-scaffold3063-augustus-gene-0.52, maker-scaffold3070-augustus-gene-0.22, maker-scaffold3073-snap-gene-0.47, maker-scaffold3096-augustus-gene-1.51, maker-scaffold3099-snap-gene-0.35, maker-scaffold3130-augustus-gene-0.25, maker-scaffold314-augustus-gene-0.22, maker-scaffold315-snap-gene-1.52, maker-scaffold3203-augustus-gene-0.31, maker-scaffold3280-augustus-gene-1.35, maker-scaffold3280-augustus-gene-1.36, maker-scaffold3287-augustus-gene-0.32, maker-scaffold3316-snap-gene-0.40, maker-scaffold3337-augustus-gene-0.34, maker-scaffold3453-augustus-gene-0.37, maker-scaffold346-snap-gene-1.50, maker-scaffold3468-augustus-gene-0.37, maker-scaffold3480-snap-gene-0.31, maker-scaffold3505-augustus-gene-0.29, maker-scaffold3506-augustus-gene-0.36, maker-scaffold3565-augustus-gene-0.40, maker-scaffold357-snap-gene-1.33,
maker-scaffold3571-snap-gene-1.39, maker-scaffold3575-augustus-gene-0.34, maker-scaffold3579-augustus-gene-1.26, maker-scaffold3580-snap-gene-0.24, maker-scaffold3636-augustus-gene-0.11, maker-scaffold3674-snap-gene-0.41, maker-scaffold370-augustus-gene-0.19, maker-scaffold370-augustus-gene-2.37, maker-scaffold3710-snap-gene-1.20, maker-scaffold3722-snap-gene-1.41, maker-scaffold3775-snap-gene-0.34, maker-scaffold380-augustus-gene-2.51, maker-scaffold3808-snap-gene-0.5, maker-scaffold3809-augustus-gene-0.26, maker-scaffold3832-snap-gene-0.18, maker-scaffold3851-augustus-gene-1.50, maker-scaffold3851-augustus-gene-1.53, maker-scaffold3851-snap-gene-1.56, maker-scaffold3853-snap-gene-1.37, maker-scaffold388-snap-gene-0.38, maker-scaffold3919-augustus-gene-0.20, maker-scaffold3997-augustus-gene-1.43, maker-scaffold4005-snap-gene-0.32, maker-scaffold4005-snap-gene-0.34, maker-scaffold4009-snap-gene-1.30,
maker-scaffold4011-snap-gene-0.42, maker-scaffold4011-snap-gene-1.51, maker-scaffold4174-snap-gene-1.41, maker-scaffold419-augustus-gene-0.31, maker-scaffold4201-augustus-gene-0.23, maker-scaffold4205-augustus-gene-0.31, maker-scaffold4226-snap-gene-0.39, maker-scaffold4231-augustus-gene-0.20, maker-scaffold4305-augustus-gene-0.34, maker-scaffold4305-augustus-gene-0.38, maker-scaffold4316-augustus-gene-1.47, maker-scaffold433-snap-gene-1.46, maker-scaffold4332-augustus-gene-0.36, maker-scaffold4342-augustus-gene-2.14, maker-scaffold4349-snap-gene-3.37, maker-scaffold4435-snap-gene-0.60, maker-scaffold449-augustus-gene-2.30, maker-scaffold451-augustus-gene-0.33, maker-scaffold4534-snap-gene-0.7, maker-scaffold4573-snap-gene-1.16, maker-scaffold458-snap-gene-2.39, maker-scaffold4589-augustus-gene-0.29, maker-scaffold462-augustus-gene-3.35, maker-scaffold462-augustus-gene-3.41, maker-scaffold462-snap-gene-1.43,
maker-scaffold4640-augustus-gene-1.20, maker-scaffold4654-snap-gene-0.31, maker-scaffold4672-augustus-gene-0.35, maker-scaffold4685-snap-gene-1.23, maker-scaffold4696-snap-gene-1.42, maker-scaffold4725-augustus-gene-2.29, maker-scaffold4747-augustus-gene-0.23, maker-scaffold4793-augustus-gene-0.17, maker-scaffold4795-snap-gene-1.44, maker-scaffold482-augustus-gene-1.24, maker-scaffold4829-snap-gene-0.61, maker-scaffold4855-augustus-gene-0.7, maker-scaffold4871-augustus-gene-0.31, maker-scaffold4897-snap-gene-0.30, maker-scaffold4904-snap-gene-0.33, maker-scaffold4946-augustus-gene-0.19, maker-scaffold4970-augustus-gene-0.35, maker-scaffold5006-snap-gene-0.23, maker-scaffold5034-snap-gene-0.19, maker-scaffold5049-augustus-gene-1.17, maker-scaffold5068-snap-gene-0.26, maker-scaffold5068-snap-gene-0.27, maker-scaffold5081-snap-gene-0.49, maker-scaffold5161-augustus-gene-0.18, maker-scaffold5168-snap-gene-0.6,
maker-scaffold5233-augustus-gene-0.28, maker-scaffold5246-augustus-gene-0.29, maker-scaffold5261-augustus-gene-0.5, maker-scaffold529-augustus-gene-0.30, maker-scaffold5311-augustus-gene-0.29, maker-scaffold5344-snap-gene-0.14, maker-scaffold5446-snap-gene-0.38, maker-scaffold5455-augustus-gene-0.18, maker-scaffold554-augustus-gene-0.28, maker-scaffold5569-augustus-gene-0.12, maker-scaffold5569-augustus-gene-0.13, maker-scaffold5625-augustus-gene-0.32, maker-scaffold5625-augustus-gene-0.33, maker-scaffold5654-augustus-gene-0.34, maker-scaffold5681-snap-gene-0.34, maker-scaffold5688-snap-gene-0.8, maker-scaffold5707-augustus-gene-0.9, maker-scaffold5766-snap-gene-0.30, maker-scaffold5815-augustus-gene-0.13, maker-scaffold5889-augustus-gene-0.29, maker-scaffold590-snap-gene-1.35, maker-scaffold5907-snap-gene-1.45, maker-scaffold5909-snap-gene-0.45, maker-scaffold5912-snap-gene-0.48, maker-scaffold5960-snap-gene-0.40,
maker-scaffold5971-snap-gene-0.19, maker-scaffold599-snap-gene-1.46, maker-scaffold6015-snap-gene-0.21, maker-scaffold6020-augustus-gene-1.28, maker-scaffold6024-augustus-gene-0.23, maker-scaffold6027-augustus-gene-0.17, maker-scaffold610-snap-gene-2.62, maker-scaffold6108-snap-gene-0.17, maker-scaffold6109-snap-gene-0.0, maker-scaffold6201-augustus-gene-0.23, maker-scaffold6206-snap-gene-0.34, maker-scaffold6219-snap-gene-0.46, maker-scaffold6369-augustus-gene-0.24, maker-scaffold6383-snap-gene-2.49, maker-scaffold6425-snap-gene-1.47, maker-scaffold6443-snap-gene-0.26, maker-scaffold6523-augustus-gene-0.35, maker-scaffold6528-snap-gene-0.14, maker-scaffold6736-snap-gene-0.26, maker-scaffold6771-augustus-gene-0.39, maker-scaffold6812-augustus-gene-1.33, maker-scaffold6874-augustus-gene-0.14, maker-scaffold6877-augustus-gene-0.12, maker-scaffold6909-snap-gene-0.22, maker-scaffold6968-augustus-gene-0.26,
maker-scaffold700-snap-gene-0.38, maker-scaffold704-augustus-gene-0.33, maker-scaffold704-snap-gene-0.40, maker-scaffold7162-augustus-gene-0.20, maker-scaffold7216-snap-gene-0.37, maker-scaffold730-augustus-gene-0.10, maker-scaffold7338-augustus-gene-0.28, maker-scaffold7347-snap-gene-0.57, maker-scaffold738-augustus-gene-2.39, maker-scaffold750-augustus-gene-1.37, maker-scaffold756-augustus-gene-3.39, maker-scaffold7567-augustus-gene-0.10, maker-scaffold7615-augustus-gene-0.13, maker-scaffold766-augustus-gene-0.44, maker-scaffold7705-augustus-gene-1.41, maker-scaffold7713-snap-gene-0.27, maker-scaffold7799-augustus-gene-0.3, maker-scaffold7833-snap-gene-0.29, maker-scaffold7899-snap-gene-0.16, maker-scaffold7931-snap-gene-0.31, maker-scaffold7968-augustus-gene-1.33, maker-scaffold8012-augustus-gene-1.38, maker-scaffold8012-snap-gene-0.33, maker-scaffold803-snap-gene-1.63, maker-scaffold8031-augustus-gene-0.17,
maker-scaffold8032-augustus-gene-1.21, maker-scaffold8089-augustus-gene-0.48, maker-scaffold815-augustus-gene-2.20, maker-scaffold8187-augustus-gene-0.21, maker-scaffold8295-snap-gene-0.27, maker-scaffold8308-augustus-gene-0.3, maker-scaffold8349-augustus-gene-0.20, maker-scaffold8360-snap-gene-0.37, maker-scaffold8366-augustus-gene-0.14, maker-scaffold844-snap-gene-0.17, maker-scaffold8463-snap-gene-0.58, maker-scaffold848-augustus-gene-1.46, maker-scaffold8589-snap-gene-1.20, maker-scaffold867-snap-gene-0.48, maker-scaffold867-snap-gene-1.30, maker-scaffold8672-augustus-gene-0.5, maker-scaffold880-snap-gene-0.35, maker-scaffold8957-augustus-gene-0.11, maker-scaffold9064-snap-gene-1.29, maker-scaffold907-augustus-gene-1.35, maker-scaffold914-snap-gene-0.42, maker-scaffold9182-augustus-gene-0.34, maker-scaffold9235-snap-gene-0.25, maker-scaffold925-augustus-gene-1.38, maker-scaffold925-augustus-gene-2.34,
maker-scaffold9543-snap-gene-0.39, maker-scaffold955-augustus-gene-1.44, maker-scaffold960-snap-gene-1.35, maker-scaffold9623-snap-gene-0.32, maker-scaffold9806-snap-gene-0.36, maker-scaffold9828-augustus-gene-0.9, maker-scaffold9992-augustus-gene-0.36, snap_masked-scaffold101-abinit-gene-0.11, snap_masked-scaffold10291-abinit-gene-0.21, snap_masked-scaffold1039-abinit-gene-3.37, snap_masked-scaffold1146-abinit-gene-1.20, snap_masked-scaffold11489-abinit-gene-0.4, snap_masked-scaffold1240-abinit-gene-0.23, snap_masked-scaffold1261-abinit-gene-0.16, snap_masked-scaffold1402-abinit-gene-1.15, snap_masked-scaffold1464-abinit-gene-0.22, snap_masked-scaffold1483-abinit-gene-1.13, snap_masked-scaffold15274-abinit-gene-0.3, snap_masked-scaffold1575-abinit-gene-0.7, snap_masked-scaffold1669-abinit-gene-1.11, snap_masked-scaffold1743-abinit-gene-1.18, snap_masked-scaffold1850-abinit-gene-2.18, snap_masked-scaffold1906-abinit-gene-3.13, snap_masked-scaffold1929-abinit-gene-0.28, snap_masked-scaffold1951-abinit-gene-0.13,
snap_masked-scaffold1951-abinit-gene-1.8, snap_masked-scaffold2161-abinit-gene-0.28, snap_masked-scaffold2169-abinit-gene-2.27, snap_masked-scaffold2910-abinit-gene-3.16, snap_masked-scaffold2950-abinit-gene-1.21, snap_masked-scaffold2986-abinit-gene-1.17, snap_masked-scaffold3014-abinit-gene-0.13, snap_masked-scaffold3056-abinit-gene-0.10, snap_masked-scaffold324-abinit-gene-1.22, snap_masked-scaffold3788-abinit-gene-1.15, snap_masked-scaffold425-abinit-gene-1.20, snap_masked-scaffold4595-abinit-gene-0.9, snap_masked-scaffold51-abinit-gene-4.11, snap_masked-scaffold520-abinit-gene-1.30, snap_masked-scaffold591-abinit-gene-1.21, snap_masked-scaffold6604-abinit-gene-0.16, snap_masked-scaffold8573-abinit-gene-0.17, snap_masked-scaffold880-abinit-gene-1.18, snap_masked-scaffold883-abinit-gene-2.26, snap_masked-scaffold8886-abinit-gene-0.17, snap_masked-scaffold9112-abinit-gene-0.16, snap_masked-scaffold9387-abinit-gene-0.10, snap_masked-scaffold966-abinit-gene-1.12
